1-deoxy-D-xylulose 5-phosphate biosynthesis in Micromonospora avicenniae

Class: Metabolic intermediate biosynthesis. Proteins placed by automatic annotation (unreviewed entries).

Sub-pathway: 1-deoxy-D-xylulose 5-phosphate from D-glyceraldehyde 3-phosphate and pyruvate
Step 1 of 1: 1-deoxy-D-xylulose-5-phosphate synthase (EC 2.2.1.7). Genes: dxs (SAMN05444858_110102, A0A1N7B4J1), dxs (SAMN05444858_111119, A0A1N7BPH7)
  D-glyceraldehyde 3-phosphate + pyruvate + H(+) = 1-deoxy-D-xylulose 5-phosphate + CO2 [RHEA:12605]
